Cell cycle organisation > cell cycle control > cyclin-dependent regulation > cyclin activities > cyclin (CYCL)
Cenchrus purpureus, MapMan bin assignment (PLAZA 5.0)

Identifier: 13.1.1.1.8
Parent bin: Cell cycle organisation > cell cycle control > cyclin-dependent regulation > cyclin activities

Genes assigned to this bin (3):
- GWHGAORA023129
- GWHGAORA023143
- GWHGAORA061550
